Adenosylcobalamin biosynthesis in Deinococcus hopiensis KR-140

Class: Cofactor biosynthesis. Proteins placed by automatic annotation (unreviewed entries).

Sub-pathway: cob(II)yrinate a,c-diamide from sirohydrochlorin (anaerobic route)
Step 6 of 10: cobalt-precorrin-5B (C(1))-methyltransferase (EC 2.1.1.195). Genes: cbiD (SAMN00790413_05389, A0A1W1UG42)
  Co-precorrin-5B + S-adenosyl-L-methionine = Co-precorrin-6A + S-adenosyl-L-homocysteine [RHEA:26285]
Step 10 of 10: cobyrinate a,c-diamide synthase (glutamine-hydrolyzing) (EC 6.3.5.11). Genes: cbiA (SAMN00790413_03206, A0A1W1VS99)
  cob(II)yrinate + 2 L-glutamine + 2 ATP + 2 H2O = cob(II)yrinate a,c diamide + 2 L-glutamate + 2 ADP + 2 phosphate + 2 H(+) [RHEA:26289]

Sub-pathway: adenosylcobalamin from cob(II)yrinate a,c-diamide
Step 2 of 7: corrinoid adenosyltransferase (EC 2.5.1.17). Genes: SAMN00790413_01528 (A0A1W1VH02)
  2 cob(II)alamin + reduced [electron-transfer flavoprotein] + 2 ATP = 2 adenosylcob(III)alamin + 2 triphosphate + oxidized [electron-transfer flavoprotein] + 3 H(+) [RHEA:28671]
  2 cob(II)yrinate a,c diamide + reduced [electron-transfer flavoprotein] + 2 ATP = 2 adenosylcob(III)yrinate a,c-diamide + 2 triphosphate + oxidized [electron-transfer flavoprotein] + 3 H(+) [RHEA:11528]
Step 5 of 7: adenosylcobinamide-phosphate guanylyltransferase (EC 2.7.7.62); adenosylcobinamide kinase (EC 2.7.1.156). Genes: SAMN00790413_03202 (A0A1W1VS61)
  adenosylcob(III)inamide phosphate + GTP + H(+) = adenosylcob(III)inamide-GDP + diphosphate [RHEA:22712]
  adenosylcob(III)inamide + GTP = adenosylcob(III)inamide phosphate + GDP + H(+) [RHEA:15765]
  adenosylcob(III)inamide + ATP = adenosylcob(III)inamide phosphate + ADP + H(+) [RHEA:15769]
Step 7 of 7: adenosylcobinamide-GDP ribazoletransferase (EC 2.7.8.26). Genes: cobS (SAMN00790413_03212, A0A1W1VSI1)
  alpha-ribazole + adenosylcob(III)inamide-GDP = adenosylcob(III)alamin + GMP + H(+) [RHEA:16049]
  alpha-ribazole 5'-phosphate + adenosylcob(III)inamide-GDP = adenosylcob(III)alamin 5'-phosphate + GMP + H(+) [RHEA:23560]

Not placed at a step:
Other members. Genes: SAMN00790413_05388 (A0A1W1UFW5), SAMN00790413_05385 (A0A1W1UFX5), SAMN00790413_05391 (A0A1W1UG05), SAMN00790413_05387 (A0A1W1UG33), SAMN00790413_05390 (A0A1W1UG52), cobQ (SAMN00790413_03203, A0A1W1VS43), cobD (SAMN00790413_03205, A0A1W1VS83)
